flavonoid biosynthesis (in equisetum)

Organism: Salvia miltiorrhiza Bunge
Source: RedsageCyc enzyme list, placed on PMN pathways by enzyme name (computationally predicted pathway/genome database)

Identifier: PWY-6787
Pathway class: Flavonoid Biosynthesis
Evidence in the reference record: computational

Summary (from the reference record of this pathway):
Flavonoids are secondary metabolites formed from phenylpropanoid and fatty acid derivatives and have important functions, acting as UV-B protectors [PMID 11724379], attractors of pollinators and seed dispersers, insect feeding attractors, anti-feedants, signal molecules in legume-rhizobium bacteria interactions [PMID 3738520], and fungicides. Flavonoids have also received a lot of attention due to their effect of human health. In some plant species, flavonoids are required for fertility, but this is not the case in Arabidopsis [PMID 8672888]. Biosynthesis is thought to occur in the cytoplasm through enzymes that are associated with the endoplasmatic reticulum membranes [PMID 3321063] where the enzymes form a large, macromolecular complex [PMID 10536025]. The structure of the major flavonoids in Arabidopsis have recently been described [PMID 10514319]. Under greenhouse conditions, only kaempferol glycosides accumulate in Arabidopsis. With higher UV exposure, quercetin metabolites can be detected as well [PMID 10514319]. Most flavonoids accumulate in the vacuole, the cuticular wax and in the cell wall [PMID 10975502]. Flavonoids are secondary metabolites formed from phenylpropanoid and fatty acid derivatives and have important functions, acting as UV-B protectors [PMID 11724379], attractors of pollinators and seed dispersers, insect feeding attractors, anti-feedants, signal molecules in legume-rhizobium bacteria interactions [PMID 3738520], and fungicides. Flavonoids have also received a lot of attention due to their effect of human health. In some plant species, flavonoids are required for fertility, but this is not the case in Arabidopsis [PMID 8672888]. Biosynthesis is thought to occur in the cytoplasm through enzymes that are associated with the endoplasmic reticulum membranes [PMID 3321063] where the enzymes form a large, macromolecular complex [PMID 10536025]. The structure of the major flavonoids in Arabidopsis have recently been described [PMID 10514319]. Under greenhouse conditions, only kaempferol glycosides accumulate in Arabidopsis. With higher UV exposure, quercetin metabolites can be detected as well [PMID 10514319]. Most flavonoids accumulate in the vacuole, the cuticular wax and in the cell wall [PMID 10975502]. Flavonoids constitute a relatively diverse family of aromatic molecules that are derived from Phenylalanine and malonyl-coenzyme A (CoA; via the fatty acidic pathway). [PMID 11402179] There are six major subgroups found in most higher plants: the chalcones, flavones, flavonols, flavandiols, anthocyanins, and condensed tannins (proanthocyanidins); a seventh group, the aurones, are not ubiquitos. Isoflavonoids are found mostly in legumes but also in a small number of non-legume plants and another specialized form of flavonoids, the phlobaphenes (monomers: 3-deoxyanthocyanins), have been detected in only a few species so far. Stilbenes, closely related to flavonoids, are synthesized by yet another group of unrelated species. About this pathway Equisetum arvense L (horsetail) grows in moist areas of temperate regions. The shoot has high levels of silicate and has been traditionally used as a cleansing agent. It is also used for a wide range of medicinal uses as it has a number of secondary metabolites that are bioactive agents[PMID 21301385]. The infertile shoots posses high levels of flavonoids, caffeic esters and complex glucosides. The fertile portion or the sporophyte lacks flavonoids. The equisetum flavonoids were shown to have antioxidant, germination-inhibitory and hepatoprotective effects [PMID 20170379], [PMID 20011829]. The protoflavones; protoapigenin and protogenkwaninare are promising anticarcinogenic agents. This pathway shows the flavonoid biosynthesis in infertile shoots of horsetail. 2-oxoglutarate-dependent dioxygenases convert flavonones, like NAR or eriodictyol, to flavones, dihydroflavonols and flavonols. The expression of flavone synthase I was demonstrated for the first time to occur in a plant taxon outside of Apiaceae [PMID 21353683].

Steps:
1. 3 H+ + (E)-4-coumaroyl-CoA + 3 malonyl-CoA => naringenin chalcone + 3 CO2 + 4 coenzyme A (EC 2.3.1.74; NARINGENIN-CHALCONE-SYNTHASE-RXN)
   enzyme: naringenin-chalcone synthase, encoded by SMIL_00018346, SMIL_00004379, SMIL_00002905, SMIL_00025097, SMIL_00008281, SMIL_00020072, SMIL_00006452, SMIL_00006453, SMIL_00027080
2. naringenin chalcone => (2S)-naringenin (EC 5.5.1.6; APIGNAR-RXN)
   enzyme: Chalcone isomerase, encoded by SMIL_00020043, SMIL_00014202, SMIL_00002117, SMIL_00003381, SMIL_00025789, SMIL_00008675, SMIL_00027245
3. (2S)-naringenin + dioxygen + NADPH => (2S)-eriodictyol + NADP+ + H2O (EC 1.14.14.82; RXN-7652)
   enzyme: flavonoid 3'-monooxygenase, encoded by SMIL_00018195, SMIL_00027803, SMIL_00012665, SMIL_00012669, SMIL_00012670, SMIL_00024145, SMIL_00021400, SMIL_00021401, SMIL_00021403, SMIL_00006027, SMIL_00027173, SMIL_00028530, SMIL_00022323, SMIL_00016760, SMIL_00005249, SMIL_00022498, SMIL_00009458
4. (2S)-eriodictyol + dioxygen + 2-oxoglutarate => (+)-taxifolin + CO2 + succinate (EC 1.14.11.9; RXN-7775)
   no enzyme is linked to this step in the database
5. (+)-taxifolin + 2-oxoglutarate + dioxygen => quercetin + succinate + CO2 + H2O (EC 1.14.20.6; RXN-527)
   enzyme: Flavonol synthase, encoded by SMIL_00004980, SMIL_00008860, SMIL_00021187, SMIL_00021188, SMIL_00008540, SMIL_00008541, SMIL_00006040, SMIL_00014774, SMIL_00013746, SMIL_00026311, SMIL_00003616
6. H+ + (2S)-eriodictyol + NADPH + dioxygen => (2S)-dihydrotricetin + NADP+ + H2O (EC 1.14.13.88; RXN-7921)
   no enzyme is linked to this step in the database
   follows step 3
7. (2S)-eriodictyol + 2-oxoglutarate + dioxygen => luteolin + succinate + CO2 + H2O (EC 1.14.11.22; RXN-7687)
   enzyme: flavone synthase, encoded by SMIL_00028133
   follows step 3
8. (2S)-naringenin + 2-oxoglutarate + dioxygen => (+)-dihydrokaempferol + succinate + CO2 (EC 1.14.11.9; NARINGENIN-3-DIOXYGENASE-RXN)
   no enzyme is linked to this step in the database
   follows step 2
9. (+)-dihydrokaempferol + 2-oxoglutarate + dioxygen => kaempferol + succinate + CO2 + H2O + H+ (EC 1.14.11.23; RXN1F-93)
   enzyme: Flavonol synthase, encoded by SMIL_00004980, SMIL_00008860, SMIL_00021187, SMIL_00021188, SMIL_00008540, SMIL_00008541, SMIL_00006040, SMIL_00014774, SMIL_00013746, SMIL_00026311, SMIL_00003616
10. (2S)-naringenin + 2-oxoglutarate + dioxygen => apigenin + succinate + CO2 + H2O + H+ (EC 1.14.11.22; RXN-7686)
   enzyme: flavone synthase, encoded by SMIL_00028133
   follows step 2

Genes (45): SMIL_00018346, SMIL_00004379, SMIL_00002905, SMIL_00025097, SMIL_00008281, SMIL_00020072, SMIL_00006452, SMIL_00006453, SMIL_00027080, SMIL_00020043, SMIL_00014202, SMIL_00002117, SMIL_00003381, SMIL_00025789, SMIL_00008675, SMIL_00027245, SMIL_00018195, SMIL_00027803, SMIL_00012665, SMIL_00012669, SMIL_00012670, SMIL_00024145, SMIL_00021400, SMIL_00021401, SMIL_00021403, SMIL_00006027, SMIL_00027173, SMIL_00028530, SMIL_00022323, SMIL_00016760, SMIL_00005249, SMIL_00022498, SMIL_00009458, SMIL_00004980, SMIL_00008860, SMIL_00021187, SMIL_00021188, SMIL_00008540, SMIL_00008541, SMIL_00006040, SMIL_00014774, SMIL_00013746, SMIL_00026311, SMIL_00003616, SMIL_00028133
